Lipoprotein biosynthesis (N-acyl transfer) in Pseudonocardia autotrophica

Class: Protein modification. Proteins placed by automatic annotation (unreviewed entries).

Member: apolipoprotein N-acyltransferase (EC 2.3.1.269). Genes: lnt_2 (BG845_05278, A0A1Y2MN39), lnt_1 (BG845_04492, A0A1Y2MSD0)
  N-terminal S-1,2-diacyl-sn-glyceryl-L-cysteinyl-[lipoprotein] + a glycerophospholipid = N-acyl-S-1,2-diacyl-sn-glyceryl-L-cysteinyl-[lipoprotein] + a 2-acyl-sn-glycero-3-phospholipid + H(+) [RHEA:48228]
